# Chromatin organisation > post-translational histone modification > histone deacetylation

Organism: Setaria viridis
Source: MapMan bin assignment (PLAZA 5.0)

Chromatin organisation > post-translational histone modification > histone deacetylation > HD1 histone deacetylase family (21):
LOC117862507 LOC117849715 LOC117851296 LOC117859315 Sevir.1G034800 LOC117861305 LOC117852141 LOC117862445 LOC117849155 LOC117848368 LOC117838256 Sevir.7G014800 LOC117845040 LOC117855430 LOC117850965 LOC117864141 LOC117858606 LOC117837524 LOC117852122 LOC117844575 LOC117865618

Chromatin organisation > post-translational histone modification > histone deacetylation > HD2 histone deacetylase (3):
- LOC117850746 (histone deacetylase HDT2)
- LOC117855496 (histone deacetylase HDT2)
- LOC117855497 (histone deacetylase HDT2)

Chromatin organisation > post-translational histone modification > histone deacetylation > SIRTUIN histone deacetylase (2):
LOC117863535 LOC117865912

Identifier: 12.3.2
Parent bin: Chromatin organisation > post-translational histone modification
Child terms with annotated genes: Chromatin organisation > post-translational histone modification > histone deacetylation > HD1 histone deacetylase family (21); Chromatin organisation > post-translational histone modification > histone deacetylation > HD2 histone deacetylase (3); Chromatin organisation > post-translational histone modification > histone deacetylation > SIRTUIN histone deacetylase (2)
